RNA polymerase in Amylolactobacillus amylophilus DSM 20533 JCM 1125

Genome GCF_001936335.1 (Bacilli); 8 of 16 orthologous groups present.

- RpoA, DNA-directed RNA polymerase, alpha subunit/40 kD subunit (COG0202): LA20533_RS02335 (WP_054745378.1, 312 aa)
- RpoB, DNA-directed RNA polymerase, beta subunit/140 kD subunit (COG0085): LA20533_RS02505 (WP_056946631.1, 1199 aa)
- RpoC, DNA-directed RNA polymerase, beta' subunit/160 kD subunit (COG0086): LA20533_RS02500 (WP_056946629.1, 1213 aa)
- RpoD, DNA-directed RNA polymerase, sigma subunit (sigma70/sigma32) (COG0568): LA20533_RS00075 (WP_075362760.1, 403 aa)
- RpoE, DNA-directed RNA polymerase specialized sigma subunit, sigma24 family (COG1595): LA20533_RS03010 (WP_056946770.1, 176 aa), LA20533_RS05540 (WP_000804879.1, 140 aa)
- RpoE, DNA-directed RNA polymerase, delta subunit (COG3343): LA20533_RS02660 (WP_056946673.1, 194 aa)
- RpoEps, DNA-dependent RNA polymerase auxiliary subunit epsilon (COG5503): LA20533_RS07625 (WP_054745207.1, 73 aa)
- RpoZ, DNA-directed RNA polymerase, subunit K/omega (COG1758): LA20533_RS00700 (WP_054744869.1, 70 aa)
Not found in this genome: RpoF (COG1460), RpoN (COG1508), FliA (COG1191), RPB5 (COG2012), RPB7 (COG1095), RPB9 (COG1594), RPB11 (COG1761), RPC10 (COG1996)
